5-phospho-alpha-D-ribose 1-diphosphate biosynthesis in Acetivibrio mesophilus

Class: Metabolic intermediate biosynthesis. Proteins placed by automatic annotation (unreviewed entries).

Sub-pathway: 5-phospho-alpha-D-ribose 1-diphosphate from D-ribose 5-phosphate (route I)
Step 1 of 1: ribose-phosphate diphosphokinase (EC 2.7.6.1). Genes: prs (EFD62_06985, A0A4Q0I551)
  D-ribose 5-phosphate + ATP = 5-phospho-alpha-D-ribose 1-diphosphate + AMP + H(+) [RHEA:15609]

Not placed at a step:
Member: phosphopentomutase (EC 5.4.2.7). Genes: deoB (EFD62_02345, A0A4Q0I6S6)
  alpha-D-ribose 1-phosphate = D-ribose 5-phosphate [RHEA:18793]
  2-deoxy-alpha-D-ribose 1-phosphate = 2-deoxy-D-ribose 5-phosphate [RHEA:27658]
